Pathway: Ubiquinone and other terpenoid-quinone biosynthesis - Pigmentibacter sp. JX0631
KEGG pathway pij00130
Organism: Pigmentibacter sp. JX0631 (Prokaryotes > Bacteria > Bdellovibrionota > Pigmentibacter)
Projected from a reference pathway through KEGG orthologs, so not all of it need apply to this organism.
Class: Metabolism > Metabolism of cofactors and vitamins

[Menaquinone biosynthesis, chorismate (+ polyprenyl-PP) => menaquinol (module M00116, partly present)]
Step 1: Chorismate <=> Isochorismate. Reaction R01717. No gene is listed for this step.
Step 2: Isochorismate => 2-Succinyl-5-enolpyruvyl-6-hydroxy-3-cyclohexene-1-carboxylate. Isochorismate + 2-Oxoglutarate <=> 2-Succinyl-5-enolpyruvyl-6-hydroxy-3-cyclohexene-1-carboxylate + CO2 (R08165, EC 2.2.1.9). Catalysed by 2-succinyl-5-enolpyruvyl-6-hydroxy-3-cyclohexene-1-carboxylate synthase: menD (QEJ31_06800).
Step 3: 2-Succinyl-5-enolpyruvyl-6-hydroxy-3-cyclohexene-1-carboxylate => (1R,6R)-6-Hydroxy-2-succinylcyclohexa-2,4-diene-1-carboxylate. 2-Succinyl-5-enolpyruvyl-6-hydroxy-3-cyclohexene-1-carboxylate <=> (1R,6R)-6-Hydroxy-2-succinylcyclohexa-2,4-diene-1-carboxylate + Pyruvate (R08166, EC 4.2.99.20). Catalysed by 2-succinyl-6-hydroxy-2,4-cyclohexadiene-1-carboxylate synthase: QEJ31_02635.
Step 4: (1R,6R)-6-Hydroxy-2-succinylcyclohexa-2,4-diene-1-carboxylate => 2-Succinylbenzoate. 2-Succinylbenzoate + H2O <=> (1R,6R)-6-Hydroxy-2-succinylcyclohexa-2,4-diene-1-carboxylate (R04031, EC 4.2.1.113). Catalysed by o-succinylbenzoate synthase: menC (QEJ31_00465).
Step 5: 2-Succinylbenzoate => 2-Succinylbenzoyl-CoA. ATP + 2-Succinylbenzoate + CoA <=> AMP + Diphosphate + 2-Succinylbenzoyl-CoA (R04030, EC 6.2.1.26). Catalysed by o-succinylbenzoate---CoA ligase: QEJ31_06685.
Step 6: 2-Succinylbenzoyl-CoA <=> 1,4-Dihydroxy-2-naphthoyl-CoA. 2-Succinylbenzoyl-CoA <=> 1,4-Dihydroxy-2-naphthoyl-CoA + H2O (R07263, EC 4.1.3.36). Catalysed by naphthoate synthase: menB (QEJ31_06705).
Step 7: 1,4-Dihydroxy-2-naphthoyl-CoA => 1,4-Dihydroxy-2-naphthoate. Reaction R07262. No gene is listed for this step.
Step 8: 1,4-Dihydroxy-2-naphthoate + all-trans-Polyprenyl diphosphate => Demethylmenaquinol. all-trans-Polyprenyl diphosphate + 1,4-Dihydroxy-2-naphthoate <=> Demethylmenaquinol + Diphosphate + CO2 (R10757, EC 2.5.1.74). Catalysed by 1,4-dihydroxy-2-naphthoate polyprenyltransferase: menA (QEJ31_06700).
Step 9: Demethylmenaquinol => Menaquinol. Demethylmenaquinol + S-Adenosyl-L-methionine <=> Menaquinol + S-Adenosyl-L-homocysteine (R09736, EC 2.1.1.163). Catalysed by demethylmenaquinone methyltransferase / 2-methoxy-6-polyprenyl-1,4-benzoquinol methylase: QEJ31_02380, ubiE (QEJ31_12575).

[Further reactions]
* 2-Methoxy-6-all-trans-polyprenyl-1,4-benzoquinol => 5-Methoxy-2-methyl-3-(all-trans-polyprenyl)benzene-1,4-diol. S-Adenosyl-L-methionine + 2-Methoxy-6-all-trans-polyprenyl-1,4-benzoquinol <=> S-Adenosyl-L-homocysteine + 5-Methoxy-2-methyl-3-(all-trans-polyprenyl)benzene-1,4-diol (R09737, EC 2.1.1.201). Catalysed by demethylmenaquinone methyltransferase / 2-methoxy-6-polyprenyl-1,4-benzoquinol methylase: QEJ31_02380, ubiE.
* 2-Polyprenyl-6-hydroxyphenol => 2-Polyprenyl-6-methoxyphenol. 2-Polyprenyl-6-hydroxyphenol + S-Adenosyl-L-methionine <=> 2-Polyprenyl-6-methoxyphenol + S-Adenosyl-L-homocysteine (R08769, EC 2.1.1.222). Catalysed by 2-polyprenyl-6-hydroxyphenyl methylase / 3-demethylubiquinone-9 3-methyltransferase: ubiG (QEJ31_08055).
* 3-Demethylubiquinol => Ubiquinol. S-Adenosyl-L-methionine + 3-Demethylubiquinol <=> S-Adenosyl-L-homocysteine + Ubiquinol (R12657, EC 2.1.1.64). Catalysed by 2-polyprenyl-6-hydroxyphenyl methylase / 3-demethylubiquinone-9 3-methyltransferase: ubiG.
* 3-(4-Hydroxyphenyl)pyruvate => Homogentisate. 3-(4-Hydroxyphenyl)pyruvate + Oxygen <=> Homogentisate + CO2 (R02521, EC 1.13.11.27). Catalysed by 4-hydroxyphenylpyruvate dioxygenase: QEJ31_07175.
* 2-Polyprenyl-6-methoxy-1,4-benzoquinone + S-Adenosyl-L-methionine <=> 2-Polyprenyl-3-methyl-6-methoxy-1,4-benzoquinone + S-Adenosyl-L-homocysteine (R08774). Catalysed by demethylmenaquinone methyltransferase / 2-methoxy-6-polyprenyl-1,4-benzoquinol methylase: QEJ31_02380, ubiE.
